Adenosylcobalamin biosynthesis in Rhodospirillum centenum SW

Class: Cofactor biosynthesis. Proteins placed by automatic annotation (unreviewed entries).

Sub-pathway: adenosylcobalamin from cob(II)yrinate a,c-diamide
Step 2 of 7: corrinoid adenosyltransferase (EC 2.5.1.17). Genes: RC1_0324 (B6IQN6), RC1_4111 (B6IYS6)
  2 cob(II)alamin + reduced [electron-transfer flavoprotein] + 2 ATP = 2 adenosylcob(III)alamin + 2 triphosphate + oxidized [electron-transfer flavoprotein] + 3 H(+) [RHEA:28671]
  2 cob(II)yrinate a,c diamide + reduced [electron-transfer flavoprotein] + 2 ATP = 2 adenosylcob(III)yrinate a,c-diamide + 2 triphosphate + oxidized [electron-transfer flavoprotein] + 3 H(+) [RHEA:11528]
Step 5 of 7: adenosylcobinamide-phosphate guanylyltransferase (EC 2.7.7.62); adenosylcobinamide kinase (EC 2.7.1.156). Genes: cobU (RC1_0323, B6IQN5)
  adenosylcob(III)inamide phosphate + GTP + H(+) = adenosylcob(III)inamide-GDP + diphosphate [RHEA:22712]
  adenosylcob(III)inamide + ATP = adenosylcob(III)inamide phosphate + ADP + H(+) [RHEA:15769]
  adenosylcob(III)inamide + GTP = adenosylcob(III)inamide phosphate + GDP + H(+) [RHEA:15765]
Step 7 of 7: adenosylcobinamide-GDP ribazoletransferase (EC 2.7.8.26). Genes: cobS (RC1_2370, B6IPQ4)
  alpha-ribazole 5'-phosphate + adenosylcob(III)inamide-GDP = adenosylcob(III)alamin 5'-phosphate + GMP + H(+) [RHEA:23560]
  alpha-ribazole + adenosylcob(III)inamide-GDP = adenosylcob(III)alamin + GMP + H(+) [RHEA:16049]

Not placed at a step:
Member: threonine-phosphate decarboxylase (EC 4.1.1.81). Genes: cobC (RC1_3874, B6IY43)
  O-phospho-L-threonine + H(+) = (R)-1-aminopropan-2-yl phosphate + CO2 [RHEA:11492]
Other members. Genes: cobD (RC1_2367, B6IPQ1), cobQ (RC1_0321, B6IQN3), cobD (RC1_0322, B6IQN4)
